# Peptidoglycan biosynthesis - Cystobacter fuscus
KEGG pathway cfus00550
Organism: Cystobacter fuscus (Prokaryotes > Bacteria > Myxococcota > Cystobacter)
Derived from the reference map by orthology, which does not show that the pathway is active here.
Class: Metabolism > Glycan biosynthesis and metabolism

Reactions
- UDP-N-acetyl-alpha-D-glucosamine => UDP-N-acetyl-3-(1-carboxyvinyl)-D-glucosamine. Phosphoenolpyruvate + UDP-N-acetyl-alpha-D-glucosamine <=> UDP-N-acetyl-3-(1-carboxyvinyl)-D-glucosamine + Orthophosphate (R00660, EC 2.5.1.7). Catalysed by UDP-N-acetylglucosamine 1-carboxyvinyltransferase: CYFUS_006668.
- UDP-N-acetyl-3-(1-carboxyvinyl)-D-glucosamine => UDP-N-acetylmuramate. UDP-N-acetylmuramate + NAD+ <=> UDP-N-acetyl-3-(1-carboxyvinyl)-D-glucosamine + NADH + H+ (R03191, EC 1.3.1.98). Catalysed by UDP-N-acetylmuramate dehydrogenase: CYFUS_007828.
- UDP-N-acetylmuramate => UDP-N-acetylmuramoyl-L-alanine. ATP + UDP-N-acetylmuramate + L-Alanine <=> ADP + Orthophosphate + UDP-N-acetylmuramoyl-L-alanine (R03193, EC 6.3.2.8). Catalysed by UDP-N-acetylmuramate--alanine ligase: CYFUS_007829.
- UDP-N-acetylmuramoyl-L-alanine => UDP-N-acetylmuramoyl-L-alanyl-D-glutamate. ATP + UDP-N-acetylmuramoyl-L-alanine + D-Glutamate <=> ADP + Orthophosphate + UDP-N-acetylmuramoyl-L-alanyl-D-glutamate (R02783, EC 6.3.2.9). Catalysed by UDP-N-acetylmuramoylalanine--D-glutamate ligase: CYFUS_007832.
- UDP-N-acetylmuramoyl-L-alanyl-gamma-D-glutamyl-L-lysine + D-Alanyl-D-alanine => UDPMurNAc(oyl-L-Ala-D-gamma-Glu-L-Lys-D-Ala-D-Ala). ATP + UDP-N-acetylmuramoyl-L-alanyl-gamma-D-glutamyl-L-lysine + D-Alanyl-D-alanine <=> ADP + Orthophosphate + UDPMurNAc(oyl-L-Ala-D-gamma-Glu-L-Lys-D-Ala-D-Ala) (R04573, EC 6.3.2.10). Catalysed by UDP-N-acetylmuramoyl-tripeptide--D-alanyl-D-alanine ligase: CYFUS_007834.
- UDPMurNAc(oyl-L-Ala-D-gamma-Glu-L-Lys-D-Ala-D-Ala) + di-trans,poly-cis-Undecaprenyl phosphate => MurAc(oyl-L-Ala-D-gamma-Glu-L-Lys-D-Ala-D-Ala)-diphospho-undecaprenol. UDPMurNAc(oyl-L-Ala-D-gamma-Glu-L-Lys-D-Ala-D-Ala) + di-trans,poly-cis-Undecaprenyl phosphate <=> UMP + MurAc(oyl-L-Ala-D-gamma-Glu-L-Lys-D-Ala-D-Ala)-diphospho-undecaprenol (R05629, EC 2.7.8.13). Catalysed by phospho-N-acetylmuramoyl-pentapeptide-transferase: CYFUS_007833.
- MurAc(oyl-L-Ala-D-gamma-Glu-L-Lys-D-Ala-D-Ala)-diphospho-undecaprenol => Undecaprenyl-diphospho-N-acetylmuramoyl-(N-acetylglucosamine)-L-alanyl-gamma-D-glutamyl-L-lysyl-D-alanyl-D-alanine. MurAc(oyl-L-Ala-D-gamma-Glu-L-Lys-D-Ala-D-Ala)-diphospho-undecaprenol + UDP-N-acetyl-alpha-D-glucosamine <=> Undecaprenyl-diphospho-N-acetylmuramoyl-(N-acetylglucosamine)-L-alanyl-gamma-D-glutamyl-L-lysyl-D-alanyl-D-alanine + UDP (R05662, EC 2.4.1.227). Catalysed by UDP-N-acetylglucosamine--N-acetylmuramyl-(pentapeptide) pyrophosphoryl-undecaprenol N-acetylglucosamine transferase: CYFUS_007830.
- UDP-N-acetylmuramoyl-L-alanyl-D-glutamate => UDP-N-acetylmuramoyl-L-alanyl-gamma-D-glutamyl-meso-2,6-diaminopimelate. ATP + UDP-N-acetylmuramoyl-L-alanyl-D-glutamate + meso-2,6-Diaminoheptanedioate <=> ADP + Orthophosphate + UDP-N-acetylmuramoyl-L-alanyl-gamma-D-glutamyl-meso-2,6-diaminopimelate (R02788, EC 6.3.2.13). Catalysed by UDP-N-acetylmuramoyl-L-alanyl-D-glutamate--2,6-diaminopimelate ligase: CYFUS_007835.
- UDP-N-acetylmuramoyl-L-alanyl-gamma-D-glutamyl-meso-2,6-diaminopimelate + D-Alanyl-D-alanine => UDP-N-acetylmuramoyl-L-alanyl-D-glutamyl-6-carboxy-L-lysyl-D-alanyl-D-alanine. ATP + UDP-N-acetylmuramoyl-L-alanyl-gamma-D-glutamyl-meso-2,6-diaminopimelate + D-Alanyl-D-alanine <=> ADP + Orthophosphate + UDP-N-acetylmuramoyl-L-alanyl-D-glutamyl-6-carboxy-L-lysyl-D-alanyl-D-alanine (R04617, EC 6.3.2.10). Catalysed by UDP-N-acetylmuramoyl-tripeptide--D-alanyl-D-alanine ligase: CYFUS_007834.
- UDP-N-acetylmuramoyl-L-alanyl-D-glutamyl-6-carboxy-L-lysyl-D-alanyl-D-alanine + di-trans,poly-cis-Undecaprenyl phosphate => Undecaprenyl-diphospho-N-acetylmuramoyl-L-alanyl-D-glutamyl-meso-2,6-diaminopimeloyl-D-alanyl-D-alanine. UDP-N-acetylmuramoyl-L-alanyl-D-glutamyl-6-carboxy-L-lysyl-D-alanyl-D-alanine + di-trans,poly-cis-Undecaprenyl phosphate <=> UMP + Undecaprenyl-diphospho-N-acetylmuramoyl-L-alanyl-D-glutamyl-meso-2,6-diaminopimeloyl-D-alanyl-D-alanine (R05630, EC 2.7.8.13). Catalysed by phospho-N-acetylmuramoyl-pentapeptide-transferase: CYFUS_007833.
- Undecaprenyl-diphospho-N-acetylmuramoyl-L-alanyl-D-glutamyl-meso-2,6-diaminopimeloyl-D-alanyl-D-alanine => Undecaprenyl-diphospho-N-acetylmuramoyl-(N-acetylglucosamine)-L-alanyl-D-glutamyl-meso-2,6-diaminopimeloyl-D-alanyl-D-alanine. Undecaprenyl-diphospho-N-acetylmuramoyl-L-alanyl-D-glutamyl-meso-2,6-diaminopimeloyl-D-alanyl-D-alanine + UDP-N-acetyl-alpha-D-glucosamine <=> Undecaprenyl-diphospho-N-acetylmuramoyl-(N-acetylglucosamine)-L-alanyl-D-glutamyl-meso-2,6-diaminopimeloyl-D-alanyl-D-alanine + UDP (R05032, EC 2.4.1.227). Catalysed by UDP-N-acetylglucosamine--N-acetylmuramyl-(pentapeptide) pyrophosphoryl-undecaprenol N-acetylglucosamine transferase: CYFUS_007830.
- UDP-N-acetyl-3-(1-carboxyvinyl)-D-glucosamine => UDP-N-acetylmuramate. UDP-N-acetylmuramate + NADP+ <=> UDP-N-acetyl-3-(1-carboxyvinyl)-D-glucosamine + NADPH + H+ (R03192, EC 1.3.1.98). Catalysed by UDP-N-acetylmuramate dehydrogenase: CYFUS_007828.
- D-Alanine <=> D-Alanyl-D-alanine. ATP + 2 D-Alanine <=> ADP + Orthophosphate + D-Alanyl-D-alanine (R01150, EC 6.3.2.4). Catalysed by D-alanine-D-alanine ligase: CYFUS_001521, CYFUS_006370, CYFUS_007827, CYFUS_007984, CYFUS_008295, CYFUS_009210.
- trans,trans-Farnesyl diphosphate => di-trans,poly-cis-Undecaprenyl diphosphate. trans,trans-Farnesyl diphosphate + 8 Isopentenyl diphosphate <=> di-trans,poly-cis-Undecaprenyl diphosphate + 8 Diphosphate (R06447, EC 2.5.1.31). Catalysed by undecaprenyl diphosphate synthase: CYFUS_002836.
- di-trans,poly-cis-Undecaprenyl diphosphate => di-trans,poly-cis-Undecaprenyl phosphate. di-trans,poly-cis-Undecaprenyl diphosphate + H2O <=> di-trans,poly-cis-Undecaprenyl phosphate + Orthophosphate (R05627, EC 3.6.1.27). Catalysed by undecaprenyl-diphosphatase: CYFUS_009059.

Other genes on the map
- CYFUS_003802: peptidoglycan transglycosylase [K03814; EC 2.4.99.28]
- CYFUS_007024: penicillin-binding protein [K05366; EC 2.4.99.28, 3.4.16.4]
- CYFUS_008238: multimodular transpeptidase-transglycosylase [K05366; EC 2.4.99.28, 3.4.16.4]
- CYFUS_002645: penicillin-binding protein 1C [K05367; EC 2.4.99.28]
- CYFUS_007831: hypothetical protein [K03588; EC 2.4.99.28]
- CYFUS_002987: rod shape-determining protein RodA [K05837; EC 2.4.99.28]
- CYFUS_002986: hypothetical protein [K05515; EC 3.4.16.4]
- CYFUS_007836: hypothetical protein [K03587; EC 3.4.16.4]
- CYFUS_003624: cell division protein FtsI [K05364]
- CYFUS_001425: D-alanyl-D-alanine carboxypeptidase [K07259; EC 3.4.16.4, 3.4.21.-]
- CYFUS_005556: D-alanyl-D-alanine carboxypeptidase [K07259; EC 3.4.16.4, 3.4.21.-]
